Pathway: Streptomycin biosynthesis - Burkholderia aenigmatica
KEGG pathway baen00521
Organism: Burkholderia aenigmatica (Prokaryotes > Bacteria > Betaproteobacteria > Burkholderia)
Derived from the reference map by orthology, which does not show that the pathway is active here.
Class: Metabolism > Biosynthesis of other secondary metabolites

Streptomycin is an aminocyclitol-aminoglycoside antibiotic produced by Streptomyces griseus. Streptomycin consists of aminocyclitol (streptidine), 6-deoxyhexose (streptose), and N-methyl-L-glucosamine moieties, which are formed by independent biosynthetic pathways. All of the moieties are derived from D-glucose. The streptidine moiety is synthesized via myo-inositol, which is then oxidized at C-1 and transaminated to give scyllo-inosamine. After phosphorylation, the compound is transamidinated by arginine. The same procedure is repeated at the C-3 position. The streptose moiety is made from D-glucose via a dTDP-glucose pathway. The exact biosynthetic route for the N-methyl-L-glucosamine moiety is unknown, though the biosynthetic gene cluster have been proposed.

dTDP-L-Rha biosynthesis, Glc-1P => dTDP-L-Rha (module M00793, complete in this genome)
1) D-Glucose 1-phosphate => dTDP-glucose. dTTP + D-Glucose 1-phosphate <=> Diphosphate + dTDP-glucose (R02328, EC 2.7.7.24). Catalysed by glucose-1-phosphate thymidylyltransferase: rfbA (L3V59_04290).
2) dTDP-glucose => dTDP-4-oxo-6-deoxy-D-glucose. dTDP-glucose <=> dTDP-4-oxo-6-deoxy-D-glucose + H2O (R06513, EC 4.2.1.46). Catalysed by dTDP-glucose 4,6-dehydratase: rfbB (L3V59_04285).
3) dTDP-4-oxo-6-deoxy-D-glucose <=> dTDP-4-dehydro-beta-L-rhamnose (R06514, EC 5.1.3.13). Catalysed by dTDP-4-dehydrorhamnose 3,5-epimerase: rfbC (L3V59_04295).
4) dTDP-4-dehydro-beta-L-rhamnose => dTDP-L-rhamnose. dTDP-L-rhamnose + NADP+ <=> dTDP-4-dehydro-beta-L-rhamnose + NADPH + H+ (R02777, EC 1.1.1.133). Catalysed by dTDP-4-dehydrorhamnose reductase: L3V59_39090, rfbD (L3V59_04300).

Further reactions
D-Glucose 1-phosphate <=> D-Glucose 6-phosphate (R08639, EC 5.4.2.2). Catalysed by phosphomannomutase / phosphoglucomutase: L3V59_04375.
1D-myo-Inositol 3-phosphate => myo-Inositol. 1D-myo-Inositol 3-phosphate + H2O <=> myo-Inositol + Orthophosphate (R01187, EC 3.1.3.25). Catalysed by myo-inositol-1(or 4)-monophosphatase: L3V59_11935.
myo-Inositol => 2,4,6/3,5-Pentahydroxycyclohexanone. myo-Inositol + NAD+ <=> 2,4,6/3,5-Pentahydroxycyclohexanone + NADH + H+ (R01183, EC 1.1.1.18). Catalysed by myo-inositol 2-dehydrogenase / D-chiro-inositol 1-dehydrogenase: L3V59_07790, iolG (L3V59_15450).
D-Glucose => D-Glucose 6-phosphate. ATP + D-Glucose <=> ADP + D-Glucose 6-phosphate (R00299, EC 2.7.1.2). Catalysed by glucokinase: L3V59_04715.

Compounds on the reference map, across all species
D-Glucose; D-Glucose 6-phosphate; D-Glucose 1-phosphate; myo-Inositol; Streptomycin; dTDP-4-dehydro-beta-L-rhamnose; 2,4,6/3,5-Pentahydroxycyclohexanone; dTDP-glucose; Streptidine 6-phosphate; Streptomycin 6-phosphate; 1-Amino-1-deoxy-scyllo-inositol; Dihydrostreptomycin 6-phosphate; 1-Amino-1-deoxy-scyllo-inositol 4-phosphate; 1-Guanidino-1-deoxy-scyllo-inositol 4-phosphate; 1D-1-Guanidino-3-amino-1,3-dideoxy-scyllo-inositol; dTDP-L-rhamnose; dTDP-L-dihydrostreptose; 1D-myo-Inositol 3-phosphate; 1-Guanidino-1-deoxy-scyllo-inositol; 1D-1-Guanidino-1-deoxy-3-dehydro-scyllo-inositol; O-(1->4)-alpha-L-Dihydrostreptosyl-streptidine 6-phosphate; NDP-N-methyl-L-glucosamine; N1-Amidinostreptamine 6-phosphate; dTDP-4-oxo-6-deoxy-D-glucose

Modules complete in this genome
dTDP-L-Rha biosynthesis, Glc-1P => dTDP-L-Rha (M00793)

Related pathways
Polyketide sugar unit biosynthesis
